L-arginine degradation via ADI pathway in Brachyspira hyodysenteriae WA1

Class: Amino-acid degradation. Proteins placed by automatic annotation (unreviewed entries).

Sub-pathway: carbamoyl phosphate from L-arginine
Step 2 of 2: ornithine carbamoyltransferase (EC 2.1.3.3). Genes: argF (BHWA1_01492, A0A3B6VG74)
  carbamoyl phosphate + L-ornithine = L-citrulline + phosphate + H(+) [RHEA:19513]
